Mycolic acid biosynthesis in Jiangella alkaliphila

Class: Lipid metabolism. Proteins placed by automatic annotation (unreviewed entries).

Member: enoyl-[acyl-carrier-protein] reductase (NADH) (EC 1.3.1.9). Genes: SAMN04488563_4007 (A0A1H2KMA6)
  a 2,3-saturated acyl-[ACP] + NAD(+) = a (2E)-enoyl-[ACP] + NADH + H(+) [RHEA:10240]
